Organism: Lachnospira pectinoschiza. Proteins placed by automatic annotation (unreviewed entries).

Sub-pathway: L-homoserine from L-aspartate
Step 1 of 3: aspartate kinase (EC 2.7.2.4). Genes: SAMN05216544_1441 (A0A1G9XBZ8)
  L-aspartate + ATP = 4-phospho-L-aspartate + ADP [RHEA:23776]
Step 3 of 3: homoserine dehydrogenase (EC 1.1.1.3). Genes: SAMN05216544_1442 (A0A1G9XC79)
  L-homoserine + NADP(+) = L-aspartate 4-semialdehyde + NADPH + H(+) [RHEA:15761]

Sub-pathway: L-methionine from L-homocysteine (MetE route)
Step 1 of 1: 5-methyltetrahydropteroyltriglutamate--homocysteine S-methyltransferase (EC 2.1.1.14). Genes: metE (SAMN05216544_1185, A0A1G9W5A7)
  5-methyltetrahydropteroyltri-L-glutamate + L-homocysteine = tetrahydropteroyltri-L-glutamate + L-methionine [RHEA:21196]

Sub-pathway: L-methionine from L-homocysteine (MetH route)
Step 1 of 1: methionine synthase (EC 2.1.1.13). Genes: SAMN05216544_1743 (A0A1G9Y999)
  (6S)-5-methyl-5,6,7,8-tetrahydrofolate + L-homocysteine = (6S)-5,6,7,8-tetrahydrofolate + L-methionine [RHEA:11172]

Sub-pathway: O-acetyl-L-homoserine from L-homoserine
Step 1 of 1: homoserine O-acetyltransferase (EC 2.3.1.31). Genes: metAA (SAMN05216544_1135, A0A1G9VZP0)
  L-homoserine + acetyl-CoA = O-acetyl-L-homoserine + CoA [RHEA:13701]

Pathway: L-methionine biosynthesis via de novo pathway (amino-acid biosynthesis) in Lachnospira pectinoschiza.
